EMBL GEMs Kaistia soli DSM 19436: Aromatic Compounds Degradation, B Ketoadipate pathway
Organism: Kaistia soli DSM 19436
8 reactions and 11 genes.
The model file names no subsystems; reactions are grouped by the subsystem or pathway that their identifiers have in BiGG, VMH, KEGG or MetaCyc, so a group may be only a fragment of its pathway.

reaction | equation | compartment | EC | gene rule | PMID
4HBHYOX: 4 hydroxybenzoate NADPHoxygen oxidoreductase  3 hydroxylating | 4-Hydroxybenzoate + H+ + NADPH + O2 → H2O + NADP+ + 3,4-Dihydroxybenzoate | cytosol | 1.14.13.33 | WP_073057502.1 | -
PCADYOX: Protocatechuate 3 4 dioxygenase | O2 + 3,4-Dihydroxybenzoate → 2 H+ + Cis,cis-Butadiene-1,2,4-tricarboxylate | cytosol | 1.13.11.3 | WP_073057510.1 and WP_073057512.1 | -
MUCCY_kt: MUCCY kt | H+ + Cis,cis-Butadiene-1,2,4-tricarboxylate → 4-Carboxymuconolactone | cytosol | 5.5.1.2 | WP_073057507.1 | -
4CMLCL_kt: 4CMLCL kt | H+ + 4-Carboxymuconolactone → CO2 + 5-Oxo-4,5-dihydrofuran-2-acetate | cytosol | 4.1.1.44 | WP_073057515.1 | -
OXOAEL: 3-oxoadipate enol-lactone hydrolase | H2O + 5-Oxo-4,5-dihydrofuran-2-acetate → H+ + 3-Oxoadipate | cytosol | 3.1.1.24 | WP_073055374.1 or WP_084527042.1 | -
3OADPCOAT: 3-oxoadipate CoA-transferase | Succinyl-CoA + 3-Oxoadipate → 3-Oxoadipyl-CoA + Succinate | cytosol | 2.8.3.6 | WP_073051884.1 and WP_073051885.1 | -
DHSKDH: Dehydroshikimate dehydratase | 3-Dehydroshikimate → H2O + 3,4-Dihydroxybenzoate | cytosol | 4.2.1.118 | WP_073050945.1 | -
VNDH: VanillinNAD oxidoreductase | H2O + NAD+ + Vanillin → 2 H+ + NADH + Vanillate | cytosol | 1.2.1.67 | WP_073057519.1 | -